Organism: Olea europaea
Source: MapMan bin assignment (PLAZA 5.0)

Genes assigned to this bin (1):
- Oeu009248.1

MapMan bin: Nucleotide metabolism > purines > catabolism > urate oxidase (UOX)
Identifier: 6.1.5.5
Parent bin: Nucleotide metabolism > purines > catabolism
